Cell wall organisation > hemicellulose > xyloglucan > biosynthesis > 1,4-beta-glucan synthase (CSLC)
Helianthus annuus, MapMan bin assignment (PLAZA 5.0)

Identifier: 21.2.1.1.1
Parent bin: Cell wall organisation > hemicellulose > xyloglucan > biosynthesis

Genes assigned to this bin (6):
- HanXRQChr04g0108401
- HanXRQChr08g0226351
- HanXRQChr09g0266011
- HanXRQChr15g0474431
- HanXRQChr15g0488371
- HanXRQChr17g0548061
